MapMan bin: Solute transport > primary active transport > V-type ATPase complex > peripheral V1 subcomplex > subunit B
Species: Populus trichocarpa
Database: MapMan bin assignment (PLAZA 5.0)
Identifier: 24.1.1.2.2
Parent bin: Solute transport > primary active transport > V-type ATPase complex > peripheral V1 subcomplex

Genes assigned to this bin (2):
- LOC7470417 (V-type proton ATPase subunit B 2)
- LOC7474990 (V-type proton ATPase subunit B 2)
